Protein glycosylation in Flavipsychrobacter stenotrophus

Class: Protein modification. Proteins placed by automatic annotation (unreviewed entries).

Other members. Genes: CJD36_020975 (A0A2S7SQ73)
